One subsystem of EMBL GEMs Pantoea alhagi LTYR 11Z, a genome-scale metabolic model of Pantoea alhagi LTYR 11Z: 65 reactions and 61 genes.
The model file names no subsystems; reactions are grouped by the subsystem or pathway that their identifiers have in BiGG, VMH, KEGG or MetaCyc, so a group may be only a fragment of its pathway.

1. Arsenate reductase, EC 1.20.4.1
   Arsenate + 2 Reduced glutathione -> Arsenite + Oxidized glutathione + H2O  (cytosol)
   Genes: WP_085069567.1 and WP_085072132.1

2. Calcium (Ca+2) transport out via proton antiport (periplasm)
   Calcium [cytosol] + H+ [periplasm] -> H+ [cytosol] + Calcium [periplasm]
   Genes: WP_085071898.1

3. Calcium / sodium antiporter (1:1)
   Calcium [cytosol] + Sodium [periplasm] <-> Sodium [cytosol] + Calcium [periplasm]
   Genes: WP_085068319.1

4. Chloride transport out via proton antiport (2:1) (periplasm)
   H+ [cytosol] + 2 Chloride [periplasm] -> 2 Chloride [cytosol] + H+ [periplasm]
   Genes: WP_085067932.1 or WP_085069972.1

5. Cuprous Oxidase (Cu+1), EC 1.16.3
   4 Cu+ + 4 H+ + O2 -> 4 Cu2+ + 2 H2O  (periplasm)
   Genes: WP_085067957.1

6. Copper transport in via permease (no H+)
   Cu2+ [periplasm] -> Cu2+ [cytosol]
   Genes: WP_085070038.1

7. Copper (Cu+2) ABC transporter (periplasm), EC 3.6.3.4
   ATP [cytosol] + Cu2+ [cytosol] + H2O [cytosol] -> ADP [cytosol] + H+ [cytosol] + Phosphate [cytosol] + Cu2+ [periplasm]
   Genes: WP_085068682.1

8. Cyanide sulfurtransferase (periplasmic), EC 2.8.1.1
   Hydrogen cyanide + Thiosulfate -> H+ + Sulfite + Thiocyanate  (periplasm)

9. FMNH2-dependent monooxygenase, EC 1.14.14.5
   Reduced FMN + Isethionic acid + O2 -> FMN + Glycolaldehyde + H+ + H2O + Sulfite  (cytosol)
   Genes: WP_085067399.1

10. FMNH2-dependent monooxygenase (methanesulfonate), EC 1.14.14.5
   Reduced FMN + Methanesulfonate + O2 -> Formaldehyde + FMN + H+ + H2O + Sulfite  (cytosol)
   Genes: WP_085067399.1

11. FMNH2-dependent monooxygenase (ethanesulfonate)
   Ethanesulfonate + Reduced FMN + O2 -> Acetaldehyde + FMN + H+ + H2O + Sulfite  (cytosol)
   Genes: WP_085067399.1

12. FMNH2-dependent monooxygenase (butanesulfonate), EC 1.14.14.5
   Butanesulfonate + Reduced FMN + O2 -> Butanal + FMN + H+ + H2O + Sulfite  (cytosol)
   Genes: WP_085067399.1

13. FMNH2-dependent monooxygenase (sulfoacetate)
   Reduced FMN + O2 + Sulfoacetate -> FMN + Glyoxylate + H+ + H2O + Sulfite  (cytosol)
   Genes: WP_085067399.1

14. Fe-enterobactin transport via ABC system (periplasm), EC 3.6.3.34
   ATP [cytosol] + H2O [cytosol] + Fe-enterobactin [periplasm] -> ADP [cytosol] + Fe-enterobactin [cytosol] + H+ [cytosol] + Phosphate [cytosol]

15. Fe-enterobactin reduction (Fe(III)-unloading)
   2 Fe-enterobactin + Reduced riboflavin -> 2 Enterochelin + 2 Fe2+ + 2 H+ + Riboflavin  (cytosol)

16. Iron (Fe+2) transport out via proton antiport (periplasm)
   Fe2+ [cytosol] + H+ [periplasm] -> H+ [cytosol] + Fe2+ [periplasm]
   Genes: WP_085069341.1

17. Iron (II) transport via ABC system (periplasm)
   ATP [cytosol] + H2O [cytosol] + Fe2+ [periplasm] -> ADP [cytosol] + Fe2+ [cytosol] + H+ [cytosol] + Phosphate [cytosol]
   Genes: WP_085068592.1 or WP_085071985.1

18. Iron (II) transport in via proton symport (periplasm)
   Fe2+ [periplasm] + H+ [periplasm] -> Fe2+ [cytosol] + H+ [cytosol]
   Genes: WP_085070930.1

19. Iron (+2) transport in via permease (no H+)
   Fe2+ [periplasm] -> Fe2+ [cytosol]
   Genes: WP_085070038.1

20. Ferroxidase, EC 1.16.3.1
   4 Fe2+ + 4 H+ + O2 -> 4 Fe3+ + 2 H2O  (periplasm)
   Genes: WP_085067957.1

21. Enterochelin transport (secretion periplasm)
   Enterochelin [periplasm] + H+ [periplasm] -> H+ [cytosol] + Enterochelin [extracellular space]
   Genes: WP_085069157.1 or WP_085070044.1

22. Ferroxamine transport via ABC system (periplasm)
   ATP [cytosol] + H2O [cytosol] + Ferroxamine [periplasm] -> ADP [cytosol] + Ferroxamine [cytosol] + H+ [cytosol] + Phosphate [cytosol]
   Genes: WP_085067934.1 and WP_085067935.1 and WP_085067936.1

23. Ferroxamine reductase
   Flavin adenine dinucleotide reduced + 2 Ferroxamine -> Flavin adenine dinucleotide oxidized + 2 Fe2+ + 2 Ferroxamine minus Fe(3) + 2 H+  (cytosol)
   Genes: WP_085068129.1

24. Ferroxamine (minus Fe3) secretion (to periplasm)
   Ferroxamine minus Fe(3) [cytosol] + H+ [periplasm] -> H+ [cytosol] + Ferroxamine minus Fe(3) [periplasm]

25. Ferroxamine (minus Fe3) secretion (to extracellular)
   Ferroxamine minus Fe(3) [periplasm] + H+ [periplasm] -> H+ [cytosol] + Ferroxamine minus Fe(3) [extracellular space]

26. Ferroxamine reductase
   2 Ferroxamine + Reduced FMN -> 2 Fe2+ + 2 Ferroxamine minus Fe(3) + FMN + 2 H+  (cytosol)
   Genes: WP_085068129.1

27. Ferroxamine reductase
   2 Ferroxamine + Reduced riboflavin -> 2 Fe2+ + 2 Ferroxamine minus Fe(3) + 2 H+ + Riboflavin  (cytosol)
   Genes: WP_085068129.1

28. Mercury (Hg+2) ABC transporter (periplasm)
   ATP [cytosol] + H2O [cytosol] + Hg2+ [cytosol] -> ADP [cytosol] + H+ [cytosol] + Phosphate [cytosol] + Hg2+ [periplasm]
   Genes: WP_085068682.1

29. Mercury (Hg+2) transport out via proton antiport (periplasm)
   Hg2+ [cytosol] + H+ [periplasm] -> H+ [cytosol] + Hg2+ [periplasm]
   Genes: WP_085069341.1

30. Magnesium (+2) transport in via diffusion
   Magnesium [periplasm] -> Magnesium [cytosol]
   Genes: WP_085069473.1

31. Magnesium (Mg+2) ABC transporter (ubtake, periplasm), EC 3.6.3.2
   ATP [cytosol] + H2O [cytosol] + Magnesium [periplasm] -> ADP [cytosol] + H+ [cytosol] + Magnesium [cytosol] + Phosphate [cytosol]
   Genes: WP_085070774.1

32. Molybdate transport via ABC system (periplasm), EC 3.6.3.29
   ATP [cytosol] + H2O [cytosol] + Molybdate [periplasm] -> ADP [cytosol] + H+ [cytosol] + Molybdate [cytosol] + Phosphate [cytosol]
   Genes: (WP_085067552.1 and WP_085067553.1 and WP_085067554.1) or (WP_085070902.1 and WP_085070904.1 and WP_085070906.1) or (WP_085069345.1 and WP_085070902.1 and WP_085070904.1 and WP_085070906.1) or (WP_085070900.1 and WP_085070902.1 and WP_085070904.1 and WP_085070906.1)

33. Sodium proton antiporter (H:NA is 1.5) (periplasm)
   2 Sodium [cytosol] + 3 H+ [periplasm] -> 3 H+ [cytosol] + 2 Sodium [periplasm]
   Genes: WP_085071530.1

34. Sodium proton antiporter (H:NA is 2) (periplasm)
   Sodium [cytosol] + 2 H+ [periplasm] -> 2 H+ [cytosol] + Sodium [periplasm]
   Genes: WP_085068054.1

35. Sodium transport out via proton antiport (cytoplasm to periplasm)
   Sodium [cytosol] + H+ [periplasm] -> H+ [cytosol] + Sodium [periplasm]
   Genes: WP_085069601.1 or WP_085071462.1 or WP_085071898.1

36. Ammonia reversible transport (periplasm)
   Ammonium [periplasm] <-> Ammonium [cytosol]
   Genes: WP_085067700.1 (can also be spontaneous)

37. NO transport (diffusion)
   Nitric oxide [periplasm] <-> Nitric oxide [cytosol]
   Genes: none (spontaneous)

38. O2 transport via diffusion (periplasm)
   O2 [periplasm] <-> O2 [cytosol]
   Genes: none (spontaneous)

39. Phosphate reversible transport via symport (periplasm)
   H+ [periplasm] + Phosphate [periplasm] <-> H+ [cytosol] + Phosphate [cytosol]
   Genes: WP_085068753.1 or WP_085069681.1

40. Phosphate transport via ABC system (uptake, periplasm), EC 3.6.3.27
   ATP [cytosol] + H2O [cytosol] + Phosphate [periplasm] -> ADP [cytosol] + H+ [cytosol] + 2 Phosphate [cytosol]
   Genes: (WP_085067745.1 and WP_085070785.1 and WP_085070787.1 and WP_085070789.1) or (WP_085069151.1 and WP_085069153.1 and WP_085069155.1 and WP_085069157.1)

41. Salmochelin S4 Fe III transport via ABC system periplasm
   ATP [cytosol] + H2O [cytosol] + Salmochelin-S4-Fe-III [periplasm] -> ADP [cytosol] + H+ [cytosol] + Phosphate [cytosol] + Salmochelin-S4-Fe-III [cytosol]

42. Salmochelin S4 Fe III reduction Fe III unloading
   Flavin adenine dinucleotide reduced + 2 Salmochelin-S4-Fe-III -> Flavin adenine dinucleotide oxidized + 2 Fe2+ + 2 H+ + 2 Salmochelin-S4  (cytosol)

43. Salmochelin S4 transport secretion periplasm
   H+ [periplasm] + Salmochelin-S4 [periplasm] -> H+ [cytosol] + Salmochelin-S4 [extracellular space]

44. Sulfate transport via ABC system (periplasm), EC 3.6.3.25
   ATP [cytosol] + H2O [cytosol] + Sulfate [periplasm] -> ADP [cytosol] + H+ [cytosol] + Phosphate [cytosol] + Sulfate [cytosol]
   Genes: (WP_085067552.1 and WP_085067553.1 and WP_085067554.1) or (WP_085070902.1 and WP_085070904.1 and WP_085070906.1) or (WP_085069345.1 and WP_085070902.1 and WP_085070904.1 and WP_085070906.1) or (WP_085070900.1 and WP_085070902.1 and WP_085070904.1 and WP_085070906.1)

45. Thiosulfate transport via ABC system (periplasm), EC 3.6.3.25
   ATP [cytosol] + H2O [cytosol] + Thiosulfate [periplasm] -> ADP [cytosol] + H+ [cytosol] + Phosphate [cytosol] + Thiosulfate [cytosol]
   Genes: (WP_085070902.1 and WP_085070904.1 and WP_085070906.1) or (WP_085069345.1 and WP_085070902.1 and WP_085070904.1 and WP_085070906.1) or (WP_085070900.1 and WP_085070902.1 and WP_085070904.1 and WP_085070906.1)

46. Cadmium (Cd+2) ABC transporter (periplasm), EC 3.6.3.46
   ATP [cytosol] + Cadmium [cytosol] + H2O [cytosol] -> ADP [cytosol] + H+ [cytosol] + Phosphate [cytosol] + Cadmium [periplasm]
   Genes: WP_085068682.1

47. Cadmium (+2) transport in via permease (no H+)
   Cadmium [periplasm] -> Cadmium [cytosol]
   Genes: WP_085070038.1

48. Cadmium (Cd+2) transport out via proton antiport (periplasm)
   Cadmium [cytosol] + H+ [periplasm] -> H+ [cytosol] + Cadmium [periplasm]
   Genes: WP_085067566.1 or WP_085069341.1

49. Cobalt (Co+2) ABC transporter (periplasm)
   ATP [cytosol] + Co2+ [cytosol] + H2O [cytosol] -> ADP [cytosol] + H+ [cytosol] + Phosphate [cytosol] + Co2+ [periplasm]
   Genes: WP_085068682.1

50. Cobalt transport in via permease (no H+)
   Co2+ [periplasm] -> Co2+ [cytosol]
   Genes: WP_085069473.1 or WP_085070038.1

51. Cobalt (Co+2) transport out via proton antiport (periplasm)
   Co2+ [cytosol] + H+ [periplasm] -> H+ [cytosol] + Co2+ [periplasm]
   Genes: WP_085067566.1 or WP_085069341.1

52. Potassium ABC transporter (periplasm), EC 3.6.3.12
   ATP [cytosol] + H2O [cytosol] + Potassium [periplasm] -> ADP [cytosol] + H+ [cytosol] + Potassium [cytosol] + Phosphate [cytosol]
   Genes: (WP_085068791.1 and WP_085068793.1 and WP_085068795.1) or (WP_085068791.1 and WP_085068793.1 and WP_085068795.1 and WP_085068798.1)

53. Potassium transport out via proton antiport (periplasm)
   Potassium [cytosol] + H+ [periplasm] -> H+ [cytosol] + Potassium [periplasm]
   Genes: WP_085067678.1 or WP_085068504.1 or WP_085071462.1 or WP_085071898.1

54. Potassium transport in via proton symport (periplasm)
   H+ [periplasm] + Potassium [periplasm] -> H+ [cytosol] + Potassium [cytosol]
   Genes: WP_085068442.1 or WP_085069194.1 or (WP_085068442.1 and WP_085069531.1) or (WP_085068442.1 and WP_085071630.1) or (WP_085068442.1 and WP_085069531.1 and WP_085071630.1) or (WP_085068442.1 and WP_085071630.1 and WP_085072219.1)

55. Manganese (Mn+2) transport out via proton antiport (periplasm)
   Mn2+ [cytosol] + H+ [periplasm] -> H+ [cytosol] + Mn2+ [periplasm]
   Genes: WP_085067566.1 or WP_085069341.1

56. Manganese transport in via permease (no H+)
   Mn2+ [periplasm] -> Mn2+ [cytosol]
   Genes: WP_085070038.1

57. Nickle (Ni+2) ABC transporter (periplasm), EC 3.6.3.24
   ATP [cytosol] + H2O [cytosol] + Nickel [cytosol] -> ADP [cytosol] + H+ [cytosol] + Phosphate [cytosol] + Nickel [periplasm]
   Genes: WP_085068682.1

58. Nickel (+2) transport in via permease (no H+)
   Nickel [periplasm] -> Nickel [cytosol]
   Genes: WP_085069473.1

59. Nickle (Ni+2) transport out via proton antiport (periplasm)
   Nickel [cytosol] + H+ [periplasm] -> H+ [cytosol] + Nickel [periplasm]
   Genes: WP_085067566.1 or WP_085069341.1

60. Nitrite transport in via proton symport, reversible (periplasm)
   H+ [periplasm] + Nitrite [periplasm] <-> H+ [cytosol] + Nitrite [cytosol]
   Genes: WP_085070858.1

61. Nitrate transport in via nitrite antiport (periplasm)
   Nitrite [cytosol] + Nitrate [periplasm] -> Nitrate [cytosol] + Nitrite [periplasm]
   Genes: WP_085070858.1

62. Zinc (Zn+2) ABC transporter, efflux (periplasm), EC 3.6.3.5
   ATP [cytosol] + H2O [cytosol] + Zinc [cytosol] -> ADP [cytosol] + H+ [cytosol] + Phosphate [cytosol] + Zinc [periplasm]
   Genes: WP_085068682.1

63. Zinc transport in via permease (no H+)
   Zinc [periplasm] -> Zinc [cytosol]
   Genes: WP_085070038.1

64. Zinc (Zn+2) transport out via proton antiport (periplasm)
   Zinc [cytosol] + H+ [periplasm] -> H+ [cytosol] + Zinc [periplasm]
   Genes: WP_085067566.1 or WP_085069341.1

65. Zinc (Zn+2) transport via ABC system (periplasm), EC 3.6.3.5
   ATP [cytosol] + H2O [cytosol] + Zinc [periplasm] -> ADP [cytosol] + H+ [cytosol] + Phosphate [cytosol] + Zinc [cytosol]
   Genes: (WP_085068508.1 and WP_085071457.1 and WP_085071459.1) or (WP_085071457.1 and WP_085071458.1 and WP_085071459.1)

Genes: WP_085069567.1, WP_085072132.1, WP_085071898.1, WP_085068319.1, WP_085068682.1, WP_085067566.1, WP_085069341.1, WP_085070038.1, WP_085067932.1, WP_085069972.1, WP_085069473.1, WP_085067957.1, WP_085067399.1, WP_085068592.1, WP_085071985.1, WP_085070930.1, WP_085069157.1, WP_085070044.1, WP_085067934.1, WP_085067935.1, WP_085067936.1, WP_085068129.1, WP_085068791.1, WP_085068793.1, WP_085068795.1, WP_085068798.1, WP_085068442.1, WP_085069194.1, WP_085069531.1, WP_085071630.1, WP_085072219.1, WP_085067678.1, WP_085068504.1, WP_085071462.1, WP_085070774.1, WP_085067552.1, WP_085067553.1, WP_085067554.1, WP_085070902.1, WP_085070904.1, WP_085070906.1, WP_085069345.1, WP_085070900.1, WP_085071530.1, WP_085068054.1, WP_085069601.1, WP_085067700.1, WP_085070858.1, WP_085068753.1, WP_085069681.1, WP_085067745.1, WP_085070785.1, WP_085070787.1, WP_085070789.1, WP_085069151.1, WP_085069153.1, WP_085069155.1, WP_085068508.1, WP_085071457.1, WP_085071459.1, WP_085071458.1

Subsystem: Inorganic Ion Transport and Metabolism